# RNA degradation - Rhizobium indicum
KEGG pathway rii03018
Organism: Rhizobium indicum (Prokaryotes > Bacteria > Alphaproteobacteria > Rhizobium)
Derived from the reference map by orthology, which does not show that the pathway is active here.
Class: Genetic Information Processing > Folding, sorting and degradation

Genes
- FFM53_013560: RNA pyrophosphohydrolase [K08311; EC 3.6.1.-]
- FFM53_004215: Rne/Rng family ribonuclease [K08300; EC 3.1.26.12]
- eno (FFM53_002315): phosphopyruvate hydratase [K01689; EC 4.2.1.11]
- eno (FFM53_034585): phosphopyruvate hydratase [K01689; EC 4.2.1.11]
- pnp (FFM53_012695): polyribonucleotide nucleotidyltransferase [K00962; EC 2.7.7.8]
- FFM53_019055: DEAD/DEAH box helicase [K11927; EC 5.6.2.7]
- rnr (FFM53_004260): ribonuclease R [K12573; EC 3.1.13.1]
- FFM53_001060: DEAD/DEAH box helicase [K05592; EC 5.6.2.7]
- recQ (FFM53_020035): DNA helicase RecQ [K03654; EC 5.6.2.4]
- rho (FFM53_013335): transcription termination factor Rho [K03628]
- FFM53_004350: ribonuclease J [K12574; EC 3.1.-.-]
- dnaK (FFM53_012520): molecular chaperone DnaK [K04043]
- groL (FFM53_005985): chaperonin GroEL [K04077; EC 5.6.1.7]
- groL (FFM53_008745): chaperonin GroEL [K04077; EC 5.6.1.7]
- groL (FFM53_027075): chaperonin GroEL [K04077; EC 5.6.1.7]
- hfq (FFM53_002135): RNA chaperone Hfq [K03666]
- FFM53_005005: RNA degradosome polyphosphate kinase [K00937; EC 2.7.4.1]
- ppk2 (FFM53_010505): polyphosphate kinase 2 [K22468; EC 2.7.4.34]
- ppk2 (FFM53_034820): polyphosphate kinase 2 [K22468; EC 2.7.4.34]
- FFM53_019585: CCA tRNA nucleotidyltransferase [K00970; EC 2.7.7.19]
